One subsystem of L4f_c (haecon-GEM), a genome-scale metabolic model of Haemonchus contortus: 5 reactions and 2 genes.

1. MAR04770
   coproporphyrin III + 6 H+ -> coproporphyrinogen III  (cytosol)

2. Coproporphyrinogen:oxygen oxidoreductase(decarboxylating), EC 1.3.3.3
   coproporphyrinogen III + 2 H+ + O2 -> 2 CO2 + 2 H2O + protoporphyrinogen IX  (cytosol)
   Note: reaction added by gap filling

3. Protoporphyrinogen Oxidase (Aerobic)
   1.5 O2 + protoporphyrinogen IX -> 3 H2O + protoporphyrin  (cytosol)

4. Ferrochelatase, Mitochondrial, EC 4.99.1.1
   Fe2+ + protoporphyrin -> 2 H+ + heme  (mitochondria)
   Genes: V3C99_006404

5. Cytochrome c apocytochrome-c-lyase, EC 4.4.1.17
   apocytochrome-C + heme -> cytochrome-C  (mitochondria)
   Genes: V3C99_010484

Subsystem: Porphyrin metabolism